EMBL GEMs Mesorhizobium australicum B5P, a genome-scale metabolic model of Mesorhizobium australicum B5P: subsystems with one or two reactions
The model file names no subsystems; reactions are grouped by the subsystem or pathway that their identifiers have in BiGG, VMH, KEGG or MetaCyc, so a group may be only a fragment of its pathway.

- H+ [periplasm] + 3 Hydroxyphenylacetic acid [periplasm] => H+ [cytosol] + 3 Hydroxyphenylacetic acid [cytosol]. HPA permease, encoded by WP_085466381.1.
- H+ + NADH + O2 + 3 Hydroxyphenylacetic acid => H2O + NAD+ + 3-4-Dihydroxyphenylacetate in the cytosol. HPA monooxygenase (EC 1.14.14.9), encoded by WP_085465622.1 and WP_085466688.1.
Subsystem: Aromatic Acid Breakdown

- CoA + 3-Oxoadipyl-CoA => Acetyl-CoA + Succinyl-CoA in the cytosol. 3-oxoadipyl-CoA thiolase (EC 2.3.1.174), encoded by WP_085466498.1 or WP_085467413.1.
Subsystem: Benzoate degradation

- (S)-2-Acetolactate + H+ => CO2 + R Acetoin in the cytosol. Acetolactate decarboxylase (EC 4.1.1.5), no gene assigned.
Subsystem: Carbohydrate Metabolism

- Acyl carrier protein + H2O => Apoprotein + H+ + Pantetheine 4'-phosphate in the cytosol. [acyl-carrier-protein] phosphodiesterase (EC 3.1.4.14), encoded by WP_085465917.1.
Subsystem: Vitamins & Cofactor Biosynthesis

- ATP + CoA + Propionate (n-C3:0) => AMP + Propanoyl-CoA + Diphosphate in the cytosol. Acetyl-CoA synthase (propionate) (EC 6.2.1.17), encoded by WP_085464193.1 or WP_085467166.1 or WP_085467874.1.
- CoA + NAD+ + (S)-Methylmalonate semialdehyde => CO2 + NADH + Propanoyl-CoA in the cytosol. (S)-Methylmalonate semialdehyde:NAD+ oxidoreductase (CoA-propanoylating) (EC 1.2.1.27), no gene assigned.
Subsystem: Propanoate metabolism

- 5-amino-1-(5-phospho-D-ribosyl)imidazole + ATP + CO2 + H2O => 5-amino-1-(5-phospho-D-ribosyl)imidazole-4-carboxylate + ADP + 2 H+ + Phosphate in the cytosol. Phosphoribosylaminoimidazole carboxylase  ATP dependent, encoded by WP_085467190.1 and WP_085467191.1.
Subsystem: Purine metabolism (De novo)

- 5-amino-1-(5-phospho-D-ribosyl)imidazole + CO2 <=> 5-amino-1-(5-phospho-D-ribosyl)imidazole-4-carboxylate + H+ in the cytosol. Phosphoribosylaminoimidazole carboxylase (EC 4.1.1.21), encoded by WP_085467190.1 and WP_085467191.1.
Subsystem: IMP Biosynthesis

- L-Alanine + H2O + NAD+ => H+ + NADH + Ammonium + Pyruvate in the cytosol. L-alanine dehydrogenase (EC 1.4.1.1), encoded by WP_085465676.1.
- N2-Acetyl-L-ornithine + L-Glutamate <=> N-Acetyl-L-glutamate + Ornithine in the cytosol. Ornithine transacetylase (EC 2.3.1.35), encoded by WP_085466854.1 or WP_085466916.1.
Subsystem: Amino Acid Metabolism

- 2-Oxoglutarate + D-Alanine <=> D-Glutamate + Pyruvate in the cytosol. D-alanine transaminase (EC 2.6.1.21), encoded by WP_085465475.1.
Subsystem: Stickland Reaction

- Hydrogen peroxide + Methanol => Formaldehyde + 2 H2O in the cytosol. Peroxidase (multiple substrates) (EC 1.11.1.7), encoded by WP_085464300.1.
- Formaldehyde + H2O + NAD+ => Formate + 2 H+ + NADH in the cytosol. Aldehyde dehydrogenase  formaldehyde  NAD (EC 1.2.1.46), encoded by WP_085466701.1.
Subsystem: Redox Metabolism

- Chorismate + Ammonium => Anthranilate + H+ + H2O + Pyruvate in the cytosol. Anthranilate synthase 2 (EC 4.1.3.27), no gene assigned.
Subsystem: Phenylalanine, tyrosine and tryptophan biosynthesis

- Betaine aldehyde + H2O + NAD+ => Glycine betaine + 2 H+ + NADH in the cytosol. Betaine-aldehyde dehydrogenase (EC 1.2.1.8), encoded by WP_085464576.1 or WP_085467126.1 or WP_085467543.1.
- Glycine + H+ + Lipoylprotein => CO2 + S Aminomethyldihydrolipoylprotein in the cytosol. Glycine-cleavage complex (EC 1.4.4.2), encoded by WP_085465042.1.
Subsystem: Glycine, serine and threonine metabolism

- Betaine aldehyde + H2O + NADP+ => Glycine betaine + 2 H+ + NADPH in the cytosol. Betaine-aldehyde dehydrogenase (EC 1.2.1.8), encoded by WP_085464576.1 or WP_085467126.1.
- H2O + Choline sulfate => Choline + H+ + Sulfate in the cytosol. CHOLINE-SULFATASE-RXN (EC 3.1.6.6), encoded by WP_085464578.1.
Subsystem: Alternate Carbon and Nitrogen source, Amines and Polyamines Metabolism

- O2 + Catechol => 2-Hydroxymuconate semialdehyde in the cytosol. Catechol 2 3 dioxygenase (EC 1.13.11.2), encoded by WP_085466680.1.
- H2O + 2-Hydroxymuconate semialdehyde => Formate + 2 H+ + 2-Oxopent-4-enoate in the cytosol. 2 hydroxymuconic semi aldehyde (EC 3.7.1.9), encoded by WP_085464038.1.
Subsystem: Aromatic Compounds Degradation, Toluene Pathway

- Phosphate + Cellobiose <=> D-Glucose 1-phosphate + D-Glucose in the cytosol. Cellobiose phosphorylase (EC 2.4.1.20), encoded by WP_085466383.1.
Subsystem: Cellulose Metabolism

- Choline + NAD+ => Betaine aldehyde + H+ + NADH in the cytosol. Choline dehydrogenase (EC 1.1.1.1), encoded by WP_085462783.1 or WP_085464577.1 or WP_085466390.1.
- L-Alanine + Reduced glutathione => Cys-Gly + 5 L Glutamyl L alanine in the cytosol. G glutamyltransferase (EC 2.3.2.2), encoded by WP_085465723.1 and WP_085467916.1.
Subsystem: Other Amino Acid Metabolism

- Choline + FAD => Betaine aldehyde + FADH2 in the cytosol. Choline dehydrogenase  FAD dependent (EC 1.1.99.1), encoded by WP_085466390.1.
Subsystem: Other function

- (S)-Dihydroorotate + Menaquinone 6 <=> Orotate + Menaquinol 6 in the cytosol. DHORD3 (EC 1.3.3.1), encoded by WP_085464111.1.
Subsystem: UTP/CTP de novo Synthesis

- D-Fructose 1-phosphate <=> Dihydroxyacetone phosphate + D-Glyceraldehyde in the cytosol. D Fructose 1 phosphate D glyceraldehyde 3 phosphate lyase (EC 4.1.2.13), no gene assigned.
- GTP + H+ + D-Mannose 1-phosphate => GDP-D-mannose + Diphosphate in the cytosol. Mannose 1 phosphate guanylyltransferase (EC 2.7.7.13), encoded by WP_085462963.1.
Subsystem: Fructose and mannose metabolism

- Reduced FMN + O2 + Taurine => Aminoacetaldehyde + FMN + H+ + H2O + Sulfite in the cytosol. FMNH2 dependent monooxygenase, encoded by WP_085463426.1.
Subsystem: Sulfur metabolism

- 2 Fe3+ [extracellular space] + Ubiquinol [cytosol] => 2 Fe2+ [extracellular space] + 2 H+ [extracellular space] + Ubiquinone [cytosol]. Quinon:iron(III) oxidoreductase, no gene assigned.
- 3 H+ [cytosol] + NADH [cytosol] + Ubiquinone [cytosol] => NAD+ [cytosol] + 2 H+ [extracellular space] + Ubiquinol [cytosol]. NADH dehydrogenase, encoded by WP_085462642.1.
Subsystem: Energy Metabolism

- H+ + NADP+ + 2 Reduced ferredoxin <=> NADPH + 2 Oxidized ferredoxin in the cytosol. Ferredoxin---NADP+ reductase (EC 1.18.1.2), no gene assigned.
Subsystem: Photosynthesis

- FAD [cytosol] + D-Gluconate [periplasm] <=> FADH2 [cytosol] + 2-Dehydro-D-gluconate [periplasm]. GADktpp (EC 1.1.99.3), no gene assigned.
Subsystem: Glycolysis

- Alpha-D-Galactose 1-phosphate + H+ + UTP <=> Diphosphate + UDPgalactose in the cytosol. Galactose 1 phosphate uridylyltransferase (EC 2.7.7.64), no gene assigned.
Subsystem: Galactose metabolism

- 5,6,7,8-Tetrahydrofolate + S Aminomethyldihydrolipoylprotein => 5,10-Methylenetetrahydrofolate + Ammonium + Dihydrolipolprotein in the cytosol. Glycine cleavage complex (EC 2.1.2.10), encoded by WP_085462490.1.
Subsystem: One carbon pool by folate

- Glycolate + O2 => Glyoxylate + Hydrogen peroxide in the cytosol. Glycolate oxidase (EC 1.1.3.15), encoded by WP_085464225.1 and WP_085464228.1 and WP_085464232.1.
- Glyoxylate + H2O + NAD+ => 2 H+ + NADH + Oxalate in the cytosol. Glyoxylate oxidase, encoded by WP_085466701.1.
Subsystem: Glyoxylate and dicarboxylate metabolism

- Glyoxylate + H+ + NADH => Glycolate + NAD+ in the cytosol. Glycolate dehydrogenase (NAD) (EC 1.1.1.79), encoded by WP_085462646.1 or WP_085463632.1 or WP_085466134.1.
- Glyoxylate + H+ + NADPH => Glycolate + NADP+ in the cytosol. Glycolate dehydrogenase (NADP) (EC 1.1.1.79), encoded by WP_085462646.1 or WP_085463632.1.
Subsystem: Glyoxylate Metabolism

- (R)-S-Lactoylglutathione <=> Reduced glutathione + Methylglyoxal in the cytosol. Glyoxalase I; Ni-dependent (EC 4.4.1.5), encoded by WP_085465662.1.
Subsystem: Calvin cycle/Pentose phosphate pathway

- Guanosine + H2O => Guanine + D-Ribose in the cytosol. Gnnuc (EC 3.2.2.8), encoded by WP_085463701.1.
Subsystem: Purine metabolism

- 2-Hydroxyhepta-2-4-dienedioate <=> 2-Oxohept-3-ene-1,7-dioate in the cytosol. 2-hydroxyhepta-2,4-diene-1,7-dioate isomerase, encoded by WP_085464048.1 or WP_085465013.1.
- H2O + 2-Oxohept-3-ene-1,7-dioate => 2,4-Dihydroxyhept-2-enedioate in the cytosol. 2-oxo-hept-3-ene-1,7-dioate hydratase (EC 4.2.1.-), encoded by WP_085466678.1.
Subsystem: Tyrosine metabolism

- Hydroxymethylglutaryl CoA => Acetoacetate + Acetyl-CoA in the cytosol. Hydroxymethylglutaryl-CoA lyase (EC 4.1.3.4), encoded by WP_085465289.1.
Subsystem: Terpenoid backbone biosynthesis

- Cytidine + ITP => CMP + H+ + IDP in the cytosol. ITP:cytidine 5'-phosphotransferase (EC 2.7.1.48), encoded by WP_085463046.1.
- ITP + Uridine => H+ + IDP + UMP in the cytosol. Uridine kinase (ITP:Uridine) (EC 2.7.1.48), encoded by WP_085463046.1.
Subsystem: Pyrimidine metabolism

- H2O + Maltose => 2 D-Glucose in the cytosol. Alpha glucosidase (EC 3.2.1.20), encoded by WP_085464572.1.
Subsystem: Starch and sucrose metabolism

- 2-C-methyl-D-erythritol 2,4-cyclodiphosphate + H+ => 1-hydroxy-2-methyl-2-(E)-butenyl 4-diphosphate + H2O in the cytosol. 2C-methyl-D-erythritol 2,4 cyclodiphosphate dehydratase, encoded by WP_085467389.1.
Subsystem: Polyprenyl Metabolism

- D-Glucose 6-phosphate => 1D-myo-Inositol 1-phosphate in the cytosol. Myo Inositol 1 phosphate synthase (EC 5.5.1.4), encoded by WP_085465876.1.
Subsystem: Inositol phosphate metabolism

- CoA + NAD+ + Propanal <=> H+ + NADH + Propanoyl-CoA in the cytosol. Methylmalonate-semialdehyde dehydrogenase (propanol) (EC 1.2.1.87), encoded by WP_085467899.1.
Subsystem: 1 2 Propanediol Catabolism

- CoA + Malonate semialdehyde + NAD+ => Acetyl-CoA + CO2 + NADH in the cytosol. Methylmalonate-semialdehyde dehydrogenase (malonic semialdehyde) (EC 1.2.1.27), encoded by WP_085467899.1.
Subsystem: Inositol Metabolism

- H+ + Nicotinate + 5-Phospho-alpha-D-ribose 1-diphosphate => Nicotinate D-ribonucleotide + Diphosphate in the cytosol. NAPRTase (EC 2.4.2.11), encoded by WP_085463999.1.
Subsystem: Nicotinate and nicotinamide metabolism

- H+ + Ammonia <=> Ammonium in the cytosol. Ammomnium proton dissociation, spontaneous (no gene).
Subsystem: Other

- ATP + H2O => ADP + H+ + Phosphate in the cytosol. Nucleoside-triphosphatase (ATP) (EC 3.6.4.9), encoded by WP_085463023.1 or WP_085466993.1.
- ATP + H2O => ADP + H+ + Phosphate in the cytosol. ATP maintenance requirement (EC 3.6.1.15, 3.6.1.3, 3.6.1.5), spontaneous (no gene).
Subsystem: Biomass and maintenance functions

- ATP + 2 H2O + 5-Oxoproline => ADP + L-Glutamate + H+ + Phosphate in the cytosol. 5-Oxoproline amidohydrolase (ATP-hydrolysing) (ir) (EC 3.5.2.9), encoded by WP_085463080.1 or WP_085465837.1.
Subsystem: Glutathione metabolism

- H+ + Oxalate => CO2 + Formate in the cytosol. Oxalate decarboxylase (EC 4.1.1.2), encoded by WP_085462742.1.
Subsystem: Photorespiration/Glyoxylate Degredation

- ATP + Diphosphate => ADP + Inorganic triphosphate in the cytosol. Polyphosphate kinase, encoded by WP_085467669.1.
Subsystem: Respiration

- O2 + Pyridoxine => Hydrogen peroxide + Pyridoxal in the cytosol. Pyridoxine oxidase (EC 1.4.3.5), encoded by WP_085464464.1.
Subsystem: Vitamin B6 metabolism

- D-Fructose 6-phosphate + UDPglucose => H+ + Sucrose 6-phosphate + UDP in the cytosol. Sucrose phosphate synthase (EC 2.4.1.14), encoded by WP_085464369.1.
- H2O + Sucrose 6-phosphate => Phosphate + Sucrose in the cytosol. Sucrose-phosphate phosphatase (EC 3.1.3.24), no gene assigned.
Subsystem: Glycogen and sucrose metabolism

- Pyruvate + L-Serine <=> L-Alanine + Hydroxypyruvate in the cytosol. Serine-pyruvate aminotransferase (EC 2.6.1.51), encoded by WP_085462650.1.
Subsystem: Alanine, aspartate and glutamate metabolism

- H+ + NADPH + Succinyl-CoA <=> CoA + NADP+ + Succinic semialdehyde in the cytosol. Succinyl-coA reductase (NADPH) (EC 1.2.1.76), encoded by WP_085462785.1.
Subsystem: Oxidoreduction of electron transfer metabolites

- ATP [cytosol] + H2O [cytosol] + Succinate [extracellular space] => ADP [cytosol] + H+ [cytosol] + Phosphate [cytosol] + Succinate [cytosol]. Succinate transport via ABC system, encoded by WP_085466809.1.
Subsystem: SUCC transport

- Hydrogen peroxide + Reduced thioredoxin => 2 H2O + Oxidized thioredoxin in the cytosol. Hydrogen peroxide reductase (thioredoxin) (EC 1.11.1.16), encoded by (WP_085462966.1 and WP_085467742.1) or (WP_085462987.1 and WP_085467742.1).
Subsystem: Cofactor and Prosthetic Group Metabolism

- ATP [cytosol] + H2O [cytosol] + L-Threonine [extracellular space] => ADP [cytosol] + H+ [cytosol] + Phosphate [cytosol] + L-Threonine [cytosol]. L-threonine transport via ABC system, encoded by WP_085467211.1 and WP_085467212.1 and WP_085467213.1 and WP_085467214.1 and WP_085467510.1.
Subsystem: ATP-driven transport

- 2-Oxoglutarate + L-Tryptophan <=> L-Glutamate + Indolepyruvate in the cytosol. Tryptophan transaminase (EC 2.6.1.27), encoded by WP_085462895.1 or WP_085462909.1 or WP_085466320.1.
Subsystem: Tryptophan metabolism

- 2 H+ + H2O + Urea => CO2 + 2 Ammonium in the cytosol. Urease (EC 3.5.1.5), encoded by (WP_085463540.1 and WP_085463543.1 and WP_085463545.1) or (WP_085463539.1 and WP_085463540.1 and WP_085463543.1 and WP_085463545.1 and WP_085463550.1 and WP_085463551.1 and WP_085463553.1).
Subsystem: UREA CYCLE

- ATP [cytosol] + H2O [cytosol] + Urea [periplasm] => ADP [cytosol] + H+ [cytosol] + Phosphate [cytosol] + Urea [cytosol]. Urea transport via ABC system (periplasm), encoded by WP_085465500.1 and WP_085465501.1 and WP_085466586.1 and WP_085467732.1 and WP_085467733.1.
Subsystem: Transport, ABC system